A KEGG organism pathway
Organism: Camelus bactrianus (Bactrian camel) (Eukaryotes > Animals > Mammals > Artiodactyla)
The steps and any description are KEGG's general ones. This genome's genes are matched to them by orthology.

Reaction sequence 1
1) (25S)-3alpha,7alpha,12alpha-Trihydroxy-5beta-cholestan-26-oyl-CoA => (24E)-3alpha,7alpha,12alpha-Trihydroxy-5beta-cholest-24-enoyl-CoA. (25S)-3alpha,7alpha,12alpha-Trihydroxy-5beta-cholestan-26-oyl-CoA + Acceptor <=> (24E)-3alpha,7alpha,12alpha-Trihydroxy-5beta-cholest-24-enoyl-CoA + Reduced acceptor (R08735, EC 1.17.99.3). Catalysed by 3alpha,7alpha,12alpha-trihydroxy-5beta-cholestanoyl-CoA 24-hydroxylase: ACOX2 (105079554).
2) (24E)-3alpha,7alpha,12alpha-Trihydroxy-5beta-cholest-24-enoyl-CoA => (24R,25R)-3alpha,7alpha,12alpha,24-Tetrahydroxy-5beta-cholestanoyl-CoA. (24R,25R)-3alpha,7alpha,12alpha,24-Tetrahydroxy-5beta-cholestanoyl-CoA <=> (24E)-3alpha,7alpha,12alpha-Trihydroxy-5beta-cholest-24-enoyl-CoA + H2O (R04813, EC 4.2.1.107). Catalysed by (3R)-3-hydroxyacyl-CoA dehydrogenase / 3a,7a,12a-trihydroxy-5b-cholest-24-enoyl-CoA hydratase / enoyl-CoA hydratase 2: HSD17B4 (105082053).
3) (24R,25R)-3alpha,7alpha,12alpha,24-Tetrahydroxy-5beta-cholestanoyl-CoA => 3alpha,7alpha,12alpha-Trihydroxy-5beta-24-oxocholestanoyl-CoA. (24R,25R)-3alpha,7alpha,12alpha,24-Tetrahydroxy-5beta-cholestanoyl-CoA + NAD+ <=> 3alpha,7alpha,12alpha-Trihydroxy-5beta-24-oxocholestanoyl-CoA + NADH + H+ (R04812, EC 1.1.1.-). Catalysed by (3R)-3-hydroxyacyl-CoA dehydrogenase / 3a,7a,12a-trihydroxy-5b-cholest-24-enoyl-CoA hydratase / enoyl-CoA hydratase 2: HSD17B4.
4) 3alpha,7alpha,12alpha-Trihydroxy-5beta-24-oxocholestanoyl-CoA => Choloyl-CoA. Propanoyl-CoA + Choloyl-CoA <=> CoA + 3alpha,7alpha,12alpha-Trihydroxy-5beta-24-oxocholestanoyl-CoA (R03719, EC 2.3.1.176). Catalysed by sterol carrier protein 2: SCP2 (105066443).
5) New starting compound: (25S)-3alpha,7alpha-Dihydroxy-5beta-cholestanoyl-CoA => (24E)-3alpha,7alpha-Dihydroxy-5beta-cholest-24-enoyl-CoA. (25S)-3alpha,7alpha-Dihydroxy-5beta-cholestanoyl-CoA + Acceptor <=> (24E)-3alpha,7alpha-Dihydroxy-5beta-cholest-24-enoyl-CoA + Reduced acceptor (R08740, EC 1.17.99.3). Catalysed by 3alpha,7alpha,12alpha-trihydroxy-5beta-cholestanoyl-CoA 24-hydroxylase: ACOX2.
6) (24E)-3alpha,7alpha-Dihydroxy-5beta-cholest-24-enoyl-CoA => (24R,25R)-3alpha,7alpha,24-Trihydroxy-5beta-cholestanoyl-CoA. (24E)-3alpha,7alpha-Dihydroxy-5beta-cholest-24-enoyl-CoA + H2O <=> (24R,25R)-3alpha,7alpha,24-Trihydroxy-5beta-cholestanoyl-CoA (R04809, EC 4.2.1.107). Catalysed by (3R)-3-hydroxyacyl-CoA dehydrogenase / 3a,7a,12a-trihydroxy-5b-cholest-24-enoyl-CoA hydratase / enoyl-CoA hydratase 2: HSD17B4.
7) (24R,25R)-3alpha,7alpha,24-Trihydroxy-5beta-cholestanoyl-CoA => 3alpha,7alpha-Dihydroxy-5beta-24-oxocholestanoyl-CoA. (24R,25R)-3alpha,7alpha,24-Trihydroxy-5beta-cholestanoyl-CoA + NAD+ <=> 3alpha,7alpha-Dihydroxy-5beta-24-oxocholestanoyl-CoA + NADH + H+ (R04810, EC 1.1.1.-). Catalysed by (3R)-3-hydroxyacyl-CoA dehydrogenase / 3a,7a,12a-trihydroxy-5b-cholest-24-enoyl-CoA hydratase / enoyl-CoA hydratase 2: HSD17B4.
8) 3alpha,7alpha-Dihydroxy-5beta-24-oxocholestanoyl-CoA => Chenodeoxycholoyl-CoA. Propanoyl-CoA + Chenodeoxycholoyl-CoA <=> CoA + 3alpha,7alpha-Dihydroxy-5beta-24-oxocholestanoyl-CoA (R04811, EC 2.3.1.176). Catalysed by sterol carrier protein 2: SCP2.

Reaction sequence 2
1) Cholic acid => Choloyl-CoA. ATP + Cholic acid + CoA <=> AMP + Diphosphate + Choloyl-CoA (R02794, EC 6.2.1.7). Catalysed by solute carrier family 27 (fatty acid transporter), member 5: SLC27A5 (105074455).
2) Choloyl-CoA => Taurocholate. Choloyl-CoA + Taurine <=> CoA + Taurocholate (R03720, EC 2.3.1.65). Catalysed by bile acid-CoA:amino acid N-acyltransferase: BAAT (105067405).
3) From the product of step 1: Choloyl-CoA => Glycocholate. Choloyl-CoA + Glycine <=> CoA + Glycocholate (R03718, EC 2.3.1.65). Catalysed by bile acid-CoA:amino acid N-acyltransferase: BAAT.

Reaction sequence 3 (genes listed for only part of it)
1) Cholesterol => 7alpha-Hydroxycholesterol. Cholesterol + Oxygen + [Reduced NADPH---hemoprotein reductase] <=> 7alpha-Hydroxycholesterol + [Oxidized NADPH---hemoprotein reductase] + H2O (R01463, EC 1.14.14.23). Catalysed by cholesterol 7alpha-monooxygenase: CYP7A1 (105081472).
2) 7alpha-Hydroxycholesterol => 7alpha-Hydroxycholest-4-en-3-one. 7alpha-Hydroxycholesterol + NAD+ <=> 7alpha-Hydroxycholest-4-en-3-one + NADH + H+ (R04263, EC 1.1.1.181). Catalysed by cholest-5-ene-3beta,7alpha-diol 3beta-dehydrogenase: HSD3B7 (105082785).
3) 7alpha-Hydroxycholest-4-en-3-one => 4-Cholesten-7alpha,12alpha-diol-3-one. 7alpha-Hydroxycholest-4-en-3-one + [Reduced NADPH---hemoprotein reductase] + Oxygen <=> 4-Cholesten-7alpha,12alpha-diol-3-one + [Oxidized NADPH---hemoprotein reductase] + H2O (R04826, EC 1.14.14.139). Catalysed by sterol 12-alpha-hydroxylase: CYP8B1 (105061779).
4) 4-Cholesten-7alpha,12alpha-diol-3-one => 7alpha,12alpha-Dihydroxy-5beta-cholestan-3-one. 7alpha,12alpha-Dihydroxy-5beta-cholestan-3-one + NADP+ <=> 4-Cholesten-7alpha,12alpha-diol-3-one + NADPH + H+ (R04823, EC 1.3.1.3). Catalysed by 3-oxo-5-beta-steroid 4-dehydrogenase: AKR1D1 (105063045).
5) 7alpha,12alpha-Dihydroxy-5beta-cholestan-3-one => 3alpha,7alpha,12alpha-Trihydroxy-5beta-cholestane. Reaction R04824 or R04825. No gene is listed for this step.
6) 3alpha,7alpha,12alpha-Trihydroxy-5beta-cholestane => 3alpha,7alpha,12alpha,26-Tetrahydroxy-5beta-cholestane. 3alpha,7alpha,12alpha-Trihydroxy-5beta-cholestane + Oxygen + 2 H+ + 2 Reduced adrenal ferredoxin <=> 3alpha,7alpha,12alpha,26-Tetrahydroxy-5beta-cholestane + H2O + 2 Oxidized adrenal ferredoxin (R04807, EC 1.14.15.15). Catalysed by cholestanetriol 26-monooxygenase: CYP27A1 (105064023).
7) 3alpha,7alpha,12alpha,26-Tetrahydroxy-5beta-cholestane <=> 3alpha,7alpha,12alpha-Trihydroxy-5beta-cholestan-26-al (R08759, EC 1.14.15.15). Catalysed by cholestanetriol 26-monooxygenase: CYP27A1.
8) 3alpha,7alpha,12alpha-Trihydroxy-5beta-cholestan-26-al => 3alpha,7alpha,12alpha-Trihydroxy-5beta-cholestanoate. 3alpha,7alpha,12alpha-Trihydroxy-5beta-cholestan-26-al + Oxygen + 2 H+ + 2 Reduced adrenal ferredoxin <=> 3alpha,7alpha,12alpha-Trihydroxy-5beta-cholestanoate + H2O + 2 Oxidized adrenal ferredoxin (R08761, EC 1.14.15.15). Catalysed by cholestanetriol 26-monooxygenase: CYP27A1.
9) 3alpha,7alpha,12alpha-Trihydroxy-5beta-cholestanoate => (25R)-3alpha,7alpha,12alpha-Trihydroxy-5beta-cholestan-26-oyl-CoA. 3alpha,7alpha,12alpha-Trihydroxy-5beta-cholestanoate + ATP + CoA <=> (25R)-3alpha,7alpha,12alpha-Trihydroxy-5beta-cholestan-26-oyl-CoA + AMP + Diphosphate (R08733, EC 6.2.1.7). Catalysed by solute carrier family 27 (fatty acid transporter), member 5: SLC27A5.
10) (25R)-3alpha,7alpha,12alpha-Trihydroxy-5beta-cholestan-26-oyl-CoA <=> (25S)-3alpha,7alpha,12alpha-Trihydroxy-5beta-cholestan-26-oyl-CoA (R08734, EC 5.1.99.4). Catalysed by alpha-methylacyl-CoA racemase: AMACR (105069428).
11) (25S)-3alpha,7alpha,12alpha-Trihydroxy-5beta-cholestan-26-oyl-CoA => (24E)-3alpha,7alpha,12alpha-Trihydroxy-5beta-cholest-24-enoyl-CoA. Reaction R08735 (ACOX2), as in step 1 of reaction sequence 1.
12) (24E)-3alpha,7alpha,12alpha-Trihydroxy-5beta-cholest-24-enoyl-CoA => (24R,25R)-3alpha,7alpha,12alpha,24-Tetrahydroxy-5beta-cholestanoyl-CoA. Reaction R04813 (HSD17B4), as in step 2 of reaction sequence 1.
13) (24R,25R)-3alpha,7alpha,12alpha,24-Tetrahydroxy-5beta-cholestanoyl-CoA => 3alpha,7alpha,12alpha-Trihydroxy-5beta-24-oxocholestanoyl-CoA. Reaction R04812 (HSD17B4), as in step 3 of reaction sequence 1.
14) 3alpha,7alpha,12alpha-Trihydroxy-5beta-24-oxocholestanoyl-CoA => Choloyl-CoA. Reaction R03719 (SCP2), as in step 4 of reaction sequence 1.
15) Choloyl-CoA => Cholic acid. Choloyl-CoA + H2O <=> Cholic acid + CoA (R07296, EC 3.1.2.27). Catalysed by bile acid-CoA:amino acid N-acyltransferase: BAAT; acyl-CoA thioesterase 8: ACOT8 (105071895).
16) From the product of step 2: 7alpha-Hydroxycholest-4-en-3-one => 7alpha-Hydroxy-5beta-cholestan-3-one. 7alpha-Hydroxy-5beta-cholestan-3-one + NADP+ <=> 7alpha-Hydroxycholest-4-en-3-one + NADPH + H+ (R04817, EC 1.3.1.3). Catalysed by 3-oxo-5-beta-steroid 4-dehydrogenase: AKR1D1.
17) 7alpha-Hydroxy-5beta-cholestan-3-one => 3alpha,7alpha-Dihydroxy-5beta-cholestane. Reaction R04818 or R04819. No gene is listed for this step.
18) 3alpha,7alpha-Dihydroxy-5beta-cholestane => 3alpha,7alpha,26-Trihydroxy-5beta-cholestane. 3alpha,7alpha-Dihydroxy-5beta-cholestane + Oxygen + 2 H+ + 2 Reduced adrenal ferredoxin <=> 3alpha,7alpha,26-Trihydroxy-5beta-cholestane + H2O + 2 Oxidized adrenal ferredoxin (R04806, EC 1.14.15.15). Catalysed by cholestanetriol 26-monooxygenase: CYP27A1.
19) 3alpha,7alpha,26-Trihydroxy-5beta-cholestane <=> 3alpha,7alpha-Dihydroxy-5beta-cholestan-26-al (R08758, EC 1.14.15.15). Catalysed by cholestanetriol 26-monooxygenase: CYP27A1.
20) 3alpha,7alpha-Dihydroxy-5beta-cholestan-26-al => 3alpha,7alpha-Dihydroxy-5beta-cholestanate. 3alpha,7alpha-Dihydroxy-5beta-cholestan-26-al + Oxygen + 2 H+ + 2 Reduced adrenal ferredoxin <=> 3alpha,7alpha-Dihydroxy-5beta-cholestanate + H2O + 2 Oxidized adrenal ferredoxin (R08760, EC 1.14.15.15). Catalysed by cholestanetriol 26-monooxygenase: CYP27A1.
21) 3alpha,7alpha-Dihydroxy-5beta-cholestanate => (25R)-3alpha,7alpha-Dihydroxy-5beta-cholestanoyl-CoA. 3alpha,7alpha-Dihydroxy-5beta-cholestanate + ATP + CoA <=> (25R)-3alpha,7alpha-Dihydroxy-5beta-cholestanoyl-CoA + AMP + Diphosphate (R08738, EC 6.2.1.7). Catalysed by solute carrier family 27 (fatty acid transporter), member 5: SLC27A5.
22) (25R)-3alpha,7alpha-Dihydroxy-5beta-cholestanoyl-CoA <=> (25S)-3alpha,7alpha-Dihydroxy-5beta-cholestanoyl-CoA (R08739, EC 5.1.99.4). Catalysed by alpha-methylacyl-CoA racemase: AMACR.
23) (25S)-3alpha,7alpha-Dihydroxy-5beta-cholestanoyl-CoA => (24E)-3alpha,7alpha-Dihydroxy-5beta-cholest-24-enoyl-CoA. Reaction R08740 (ACOX2), as in step 5 of reaction sequence 1.
24) (24E)-3alpha,7alpha-Dihydroxy-5beta-cholest-24-enoyl-CoA => (24R,25R)-3alpha,7alpha,24-Trihydroxy-5beta-cholestanoyl-CoA. Reaction R04809 (HSD17B4), as in step 6 of reaction sequence 1.
25) (24R,25R)-3alpha,7alpha,24-Trihydroxy-5beta-cholestanoyl-CoA => 3alpha,7alpha-Dihydroxy-5beta-24-oxocholestanoyl-CoA. Reaction R04810 (HSD17B4), as in step 7 of reaction sequence 1.
26) 3alpha,7alpha-Dihydroxy-5beta-24-oxocholestanoyl-CoA => Chenodeoxycholoyl-CoA. Reaction R04811 (SCP2), as in step 8 of reaction sequence 1.
27) Chenodeoxycholoyl-CoA => Chenodeoxycholate. Chenodeoxycholate + CoA <=> Chenodeoxycholoyl-CoA + H2O (R03974, EC 3.1.2.27). Catalysed by bile acid-CoA:amino acid N-acyltransferase: BAAT; acyl-CoA thioesterase 8: ACOT8.

Further reactions
- Cholesterol => Cerebrosterol. Cholesterol + [Reduced NADPH---hemoprotein reductase] + Oxygen <=> Cerebrosterol + [Oxidized NADPH---hemoprotein reductase] + H2O (R07207, EC 1.14.14.25). Catalysed by cholesterol 24-hydroxylase: CYP46A1 (105079921).
- Cerebrosterol => (24S)-Cholest-5-ene-3beta,7alpha,24-triol. Cerebrosterol + [Reduced NADPH---hemoprotein reductase] + Oxygen <=> (24S)-Cholest-5-ene-3beta,7alpha,24-triol + [Oxidized NADPH---hemoprotein reductase] + H2O (R07208, EC 1.14.14.26). Catalysed by 24-hydroxycholesterol 7alpha-hydroxylase: CYP39A1 (105083840).
- (24S)-Cholest-5-ene-3beta,7alpha,24-triol => 7alpha,24-Dihydroxy-4-cholesten-3-one. (24S)-Cholest-5-ene-3beta,7alpha,24-triol + NAD+ <=> 7alpha,24-Dihydroxy-4-cholesten-3-one + NADH + H+ (R08721, EC 1.1.1.181). Catalysed by cholest-5-ene-3beta,7alpha-diol 3beta-dehydrogenase: HSD3B7.
- Cholesterol => 25-Hydroxycholesterol. Cholesterol + Reduced acceptor + Oxygen <=> 25-Hydroxycholesterol + Acceptor + H2O (R07218, EC 1.14.99.38). Catalysed by cholesterol 25-hydroxylase: CH25H (105081851).
- 25-Hydroxycholesterol => Cholest-5-ene-3beta,7alpha,25-triol. 25-Hydroxycholesterol + [Reduced NADPH---hemoprotein reductase] + Oxygen <=> Cholest-5-ene-3beta,7alpha,25-triol + [Oxidized NADPH---hemoprotein reductase] + H2O (R07209, EC 1.14.14.29). Catalysed by 25/26-hydroxycholesterol 7alpha-hydroxylase: CYP7B1 (105081517).
- Cholest-5-ene-3beta,7alpha,25-triol => 7alpha,25-Dihydroxy-4-cholesten-3-one. Cholest-5-ene-3beta,7alpha,25-triol + NAD+ <=> 7alpha,25-Dihydroxy-4-cholesten-3-one + NADH + H+ (R08723, EC 1.1.1.181). Catalysed by cholest-5-ene-3beta,7alpha-diol 3beta-dehydrogenase: HSD3B7.
- Cholesterol => Cholest-5-ene-3beta,26-diol. Cholesterol + Oxygen + 2 H+ + 2 Reduced adrenal ferredoxin <=> Cholest-5-ene-3beta,26-diol + H2O + 2 Oxidized adrenal ferredoxin (R08505, EC 1.14.15.15). Catalysed by cholestanetriol 26-monooxygenase: CYP27A1.
- Cholest-5-ene-3beta,26-diol => 7alpha,27-Dihydroxycholesterol. Cholest-5-ene-3beta,26-diol + [Reduced NADPH---hemoprotein reductase] + Oxygen <=> 7alpha,27-Dihydroxycholesterol + [Oxidized NADPH---hemoprotein reductase] + H2O (R07372, EC 1.14.14.23, 1.14.14.29). Catalysed by cholesterol 7alpha-monooxygenase: CYP7A1; 25/26-hydroxycholesterol 7alpha-hydroxylase: CYP7B1.
- 7alpha,27-Dihydroxycholesterol => 7alpha,26-Dihydroxy-4-cholesten-3-one. 7alpha,27-Dihydroxycholesterol + NAD+ <=> 7alpha,26-Dihydroxy-4-cholesten-3-one + NADH + H+ (R08724, EC 1.1.1.181). Catalysed by cholest-5-ene-3beta,7alpha-diol 3beta-dehydrogenase: HSD3B7.
- 3beta-Hydroxy-5-cholestenoate => 3beta,7alpha-Dihydroxy-5-cholestenoate. 3beta-Hydroxy-5-cholestenoate + Oxygen + NADPH + H+ <=> 3beta,7alpha-Dihydroxy-5-cholestenoate + NADP+ + H2O (R08727, EC 1.14.14.29). Catalysed by 25/26-hydroxycholesterol 7alpha-hydroxylase: CYP7B1.
- 3beta,7alpha-Dihydroxy-5-cholestenoate => 7alpha-Hydroxy-3-oxo-4-cholestenoate. 3beta,7alpha-Dihydroxy-5-cholestenoate + NAD+ <=> 7alpha-Hydroxy-3-oxo-4-cholestenoate + NADH + H+ (R08728, EC 1.1.1.181). Catalysed by cholest-5-ene-3beta,7alpha-diol 3beta-dehydrogenase: HSD3B7.
- 3alpha,7alpha-Dihydroxy-5beta-cholestane => 3alpha,7alpha,12alpha-Trihydroxy-5beta-cholestane. 3alpha,7alpha-Dihydroxy-5beta-cholestane + [Reduced NADPH---hemoprotein reductase] + Oxygen <=> 3alpha,7alpha,12alpha-Trihydroxy-5beta-cholestane + [Oxidized NADPH---hemoprotein reductase] + H2O (R07204, EC 1.14.14.139). Catalysed by sterol 12-alpha-hydroxylase: CYP8B1.
- Glycine + Chenodeoxycholoyl-CoA => Glycochenodeoxycholate. Chenodeoxycholoyl-CoA + Glycine <=> Glycochenodeoxycholate + CoA (R08744, EC 2.3.1.65). Catalysed by bile acid-CoA:amino acid N-acyltransferase: BAAT.
- Chenodeoxycholate => Chenodeoxycholoyl-CoA. Chenodeoxycholoyl-CoA + AMP + Diphosphate <=> Chenodeoxycholate + CoA + ATP (R08743, EC 6.2.1.7). Catalysed by solute carrier family 27 (fatty acid transporter), member 5: SLC27A5.
- Taurine + Chenodeoxycholoyl-CoA => Taurochenodeoxycholate. Chenodeoxycholoyl-CoA + Taurine <=> Taurochenodeoxycholate + CoA (R08745, EC 2.3.1.65). Catalysed by bile acid-CoA:amino acid N-acyltransferase: BAAT.

Compounds on the reference map, across all species
Glycine; Cholesterol; Taurine; Cholic acid; 3alpha,7alpha,12alpha-Trihydroxy-5beta-cholestan-26-al; Choloyl-CoA; Glycocholate; Chenodeoxycholate; 7alpha-Hydroxycholesterol; 3alpha,7alpha-Dihydroxy-5beta-cholestanate; 3alpha,7alpha,12alpha-Trihydroxy-5beta-cholestanoate; Taurocholate; Chenodeoxycholoyl-CoA; 3alpha,7alpha,26-Trihydroxy-5beta-cholestane; 3alpha,7alpha-Dihydroxy-5beta-cholestan-26-al; 3alpha,7alpha,12alpha,26-Tetrahydroxy-5beta-cholestane; (24E)-3alpha,7alpha-Dihydroxy-5beta-cholest-24-enoyl-CoA; (24R,25R)-3alpha,7alpha,24-Trihydroxy-5beta-cholestanoyl-CoA; 3alpha,7alpha-Dihydroxy-5beta-24-oxocholestanoyl-CoA; 7alpha-Hydroxy-5beta-cholestan-3-one; 3alpha,7alpha-Dihydroxy-5beta-cholestane; 7alpha,12alpha-Dihydroxy-5beta-cholestan-3-one; 3alpha,7alpha,12alpha-Trihydroxy-5beta-cholestane; 7alpha-Hydroxycholest-4-en-3-one; (24E)-3alpha,7alpha,12alpha-Trihydroxy-5beta-cholest-24-enoyl-CoA; Taurochenodeoxycholate; Glycochenodeoxycholate; 3alpha,7alpha,12alpha-Trihydroxy-5beta-24-oxocholestanoyl-CoA; 5beta-Cyprinolsulfate; 7alpha,27-Dihydroxycholesterol; Cerebrosterol; (24S)-Cholest-5-ene-3beta,7alpha,24-triol; 25-Hydroxycholesterol; Cholest-5-ene-3beta,7alpha,25-triol; Cholest-5-ene-3beta,26-diol; (25R)-3alpha,7alpha,12alpha-Trihydroxy-5beta-cholestan-26-oyl-CoA; (24R,25R)-3alpha,7alpha,12alpha,24-Tetrahydroxy-5beta-cholestanoyl-CoA; 7alpha,24-Dihydroxy-4-cholesten-3-one; 7alpha,25-Dihydroxy-4-cholesten-3-one; 3beta-Hydroxy-5-cholestenoate; 3beta,7alpha-Dihydroxy-5-cholestenoate; 7alpha,26-Dihydroxy-4-cholesten-3-one; 7alpha-Hydroxy-3-oxo-4-cholestenoate; 4-Cholesten-7alpha,12alpha-diol-3-one; (25S)-3alpha,7alpha,12alpha-Trihydroxy-5beta-cholestan-26-oyl-CoA; (25R)-3alpha,7alpha-Dihydroxy-5beta-cholestanoyl-CoA; (25S)-3alpha,7alpha-Dihydroxy-5beta-cholestanoyl-CoA

This pathway is Primary bile acid biosynthesis - Camelus bactrianus (Bactrian camel).
KEGG pathway cbai00120
Class: Metabolism > Lipid metabolism

Bile acids are steroid carboxylic acids derived from cholesterol in vertebrates. The primary bile acids, cholic acid and chenodeoxycholic acid, are synthesized in the liver and conjugated with taurine or glycine before secretion via bile into the intestine. The conversion from cholesterol to cholic and chenodeoxycholic acids involves four steps: 1) the initiation of synthesis by 7alpha-hydroxylation of sterol precursors, 2) further modifications to the ring structures, 3) side-chain oxidation and shortening (cleavage) by three carbons, and 4) conjugation of the bile acid with taurine or glycine.

Modules complete in this genome
- Conjugated bile acid biosynthesis, cholate => taurocholate/glycocholate (M00106)
- beta-Oxidation, peroxisome, tri/dihydroxycholestanoyl-CoA => choloyl/chenodeoxycholoyl-CoA (M00862)

Related pathways
- Steroid biosynthesis
